Organism: Aliidiomarina sanyensis. Proteins placed by automatic annotation (unreviewed entries).

Sub-pathway: L-alanine and anthranilate from L-kynurenine
Step 1 of 1: kynureninase (EC 3.7.1.3). Genes: kynU (CWE11_05865, A0A432WK98)
  3-hydroxy-L-kynurenine + H2O = 3-hydroxyanthranilate + L-alanine + H(+) [RHEA:25143]
  L-kynurenine + H2O = anthranilate + L-alanine + H(+) [RHEA:16813]

Pathway: L-kynurenine degradation (amino-acid degradation) in Aliidiomarina sanyensis.
